5-phospho-alpha-D-ribose 1-diphosphate biosynthesis in Tricholaema leucomelas

Class: Metabolic intermediate biosynthesis. Proteins placed by automatic annotation (unreviewed entries).

Sub-pathway: 5-phospho-alpha-D-ribose 1-diphosphate from D-ribose 5-phosphate (route I)
Step 1 of 1: ribose-phosphate diphosphokinase (EC 2.7.6.1). Genes: Prps2 (TRILEU_R08330, A0A852IUY6)
  D-ribose 5-phosphate + ATP = 5-phospho-alpha-D-ribose 1-diphosphate + AMP + H(+) [RHEA:15609]
